# Pyruvate metabolism - Selenomonas ruminantium subsp. lactilytica
KEGG pathway sri00620
Organism: Selenomonas ruminantium subsp. lactilytica (Prokaryotes > Bacteria > other Bacillota > Selenomonas)
Genes are placed on KEGG's reference pathway by orthology. The organism may not use every step.
Class: Metabolism > Carbohydrate metabolism

Reactions:
Pyruvate <=> Acetyl-CoA. 2 Reduced ferredoxin + Acetyl-CoA + CO2 + 2 H+ <=> 2 Oxidized ferredoxin + Pyruvate + CoA (R01196, EC 1.2.7.1, 1.2.7.11). Catalysed by 2-oxoglutarate/2-oxoacid ferredoxin oxidoreductase subunit alpha: korA (SELR_02100); 2-oxoglutarate/2-oxoacid ferredoxin oxidoreductase subunit beta: korB (SELR_02110); pyruvate-ferredoxin/flavodoxin oxidoreductase: nifJ (SELR_20370).
Pyruvate <=> Acetyl-CoA. Pyruvate + CoA + Oxidized flavodoxin <=> Acetyl-CoA + CO2 + Reduced flavodoxin (R10866, EC 1.2.8.1). Catalysed by pyruvate-ferredoxin/flavodoxin oxidoreductase: nifJ.
Oxaloacetate <=> (S)-Malate. (S)-Malate + NAD+ <=> Oxaloacetate + NADH + H+ (R00342, EC 1.1.1.37). Catalysed by malate dehydrogenase: mdh (SELR_19080).
Phosphoenolpyruvate => Pyruvate. ATP + Pyruvate <=> ADP + Phosphoenolpyruvate (R00200, EC 2.7.1.40). Catalysed by pyruvate kinase: pykA (SELR_01230).
Acetyl phosphate => Acetate. Acetyl phosphate + H2O <=> Acetate + Orthophosphate (R00317, EC 3.6.1.7). Catalysed by acylphosphatase: acyP (SELR_15320).
Acetyl-CoA + Formate <=> Pyruvate. Acetyl-CoA + Formate <=> CoA + Pyruvate (R00212, EC 2.3.1.54). Catalysed by formate C-acetyltransferase: pflB (SELR_11440).
(S)-Malate <=> Pyruvate. (S)-Malate + NAD+ <=> Pyruvate + CO2 + NADH + H+ (R00214, EC 1.1.1.38). Catalysed by malate dehydrogenase (oxaloacetate-decarboxylating): SELR_00350.
Acetate <=> Acetyl-CoA. Succinyl-CoA + Acetate <=> Acetyl-CoA + Succinate (R10343, EC 2.8.3.18). Catalysed by succinyl-CoA:acetate CoA-transferase: SELR_15680.
Acetyl-CoA => Malonyl-CoA. ATP + Acetyl-CoA + HCO3- <=> ADP + Orthophosphate + Malonyl-CoA (R00742, EC 6.4.1.2). Catalysed by acetyl-CoA carboxylase, biotin carboxylase subunit: accC (SELR_19120).
Acetyl-CoA => alpha-Isopropylmalate. alpha-Isopropylmalate + CoA <=> Acetyl-CoA + 3-Methyl-2-oxobutanoic acid + H2O (R01213, EC 2.3.3.13). Catalysed by 2-isopropylmalate synthase: leuA (SELR_07410).
(R)-Lactate => Pyruvate. (R)-Lactate + 2 NAD+ + 2 Reduced ferredoxin <=> Pyruvate + 2 NADH + 2 Oxidized ferredoxin (R13049, EC 1.1.1.436). Catalysed by lactate dehydrogenase (NAD+,ferredoxin) subunit LctD: SELR_16970; lactate dehydrogenase (NAD+,ferredoxin) subunit LctC: etfA (SELR_16980); lactate dehydrogenase (NAD+,ferredoxin) subunit LctB: etfB (SELR_16990).
Oxaloacetate <=> Phosphoenolpyruvate. ATP + Oxaloacetate <=> ADP + Phosphoenolpyruvate + CO2 (R00341, EC 4.1.1.49). Catalysed by phosphoenolpyruvate carboxykinase (ATP): pckA (SELR_19570).
Phosphoenolpyruvate => Pyruvate. Nucleoside triphosphate + Pyruvate <=> NDP + Phosphoenolpyruvate (R02320, EC 2.7.1.40). Catalysed by pyruvate kinase: pykA.
Oxaloacetate => Pyruvate. Oxaloacetate + 2 Sodium cation <=> Pyruvate + CO2 + 2 Sodium cation (R12212, EC 7.2.4.2). Catalysed by oxaloacetate decarboxylase (Na+ extruding) subunit alpha: SELR_19370; carboxybiotin decarboxylase: SELR_08970.
(S)-Malate <=> Fumarate. (S)-Malate <=> Fumarate + H2O (R01082, EC 4.2.1.2). Catalysed by fumarate hydratase subunit alpha: fumA (SELR_05110); fumarate hydratase subunit beta: fumB (SELR_05120).
(S)-Lactate <=> Pyruvate. (S)-Lactate + NAD+ <=> Pyruvate + NADH + H+ (R00703, EC 1.1.1.27). Catalysed by L-lactate dehydrogenase: ldh (SELR_01530), ldh (SELR_09940).
(S)-Lactate <=> (R)-Lactate (R01450, EC 5.1.2.1). Catalysed by lactate racemase: SELR_22070.
(S)-Lactate => Pyruvate. (S)-Lactate + 2 NAD+ + 2 Reduced ferredoxin <=> Pyruvate + 2 NADH + 2 Oxidized ferredoxin (R13050, EC 1.1.1.436). Catalysed by lactate dehydrogenase (NAD+,ferredoxin) subunit LctD: SELR_16970; lactate dehydrogenase (NAD+,ferredoxin) subunit LctC: etfA; lactate dehydrogenase (NAD+,ferredoxin) subunit LctB: etfB.
(R)-S-Lactoylglutathione => (R)-Lactate. (R)-S-Lactoylglutathione + H2O <=> Glutathione + (R)-Lactate (R01736, EC 3.1.2.6). Catalysed by hydroxyacylglutathione hydrolase: SELR_19380, SELR_pSRC201140.
(R)-S-Lactoylglutathione <=> Methylglyoxal. (R)-S-Lactoylglutathione <=> Glutathione + Methylglyoxal (R02530, EC 4.4.1.5). Catalysed by lactoylglutathione lyase: SELR_09960.

Compounds on the reference map, across all species:
Pyruvate; Acetyl-CoA; Acetate; Oxaloacetate; Succinate; Formate; Thiamin diphosphate; Phosphoenolpyruvate; Malonyl-CoA; Acetaldehyde; Fumarate; (S)-Malate; (S)-Lactate; Acetyl phosphate; (R)-Lactate; Acetoacetyl-CoA; (S)-Lactaldehyde; Ethanol; Methylglyoxal; (R)-Lactaldehyde; (R)-2-Hydroxybutane-1,2,4-tricarboxylate; (R)-2-Ethylmalate; alpha-Isopropylmalate; Acetylenedicarboxylate; (R)-S-Lactoylglutathione; 2-Hydroxyethylenedicarboxylate; 2-(alpha-Hydroxyethyl)thiamine diphosphate; Acetyl adenylate; 2-Propylmalate; Enzyme N6-(lipoyl)lysine; Enzyme N6-(dihydrolipoyl)lysine; [Dihydrolipoyllysine-residue acetyltransferase] S-acetyldihydrolipoyllysine

Modules complete in this genome:
Pyruvate oxidation, pyruvate => acetyl-CoA (M00307)

Related pathways:
Glycolysis / Gluconeogenesis; Citrate cycle (TCA cycle); Fatty acid biosynthesis; Alanine, aspartate and glutamate metabolism; Glycine, serine and threonine metabolism; Valine, leucine and isoleucine biosynthesis; Lysine biosynthesis; Glyoxylate and dicarboxylate metabolism; Propanoate metabolism; Butanoate metabolism; Nicotinate and nicotinamide metabolism
